Purine nucleoside salvage in Georgenia subflava

Class: Purine metabolism. Proteins placed by automatic annotation (unreviewed entries).

Member: purine-nucleoside phosphorylase (EC 2.4.2.1). Genes: GB881_17845 (A0A6N7EQS9)
  a purine 2'-deoxy-D-ribonucleoside + phosphate = a purine nucleobase + 2-deoxy-alpha-D-ribose 1-phosphate [RHEA:36431]
